# Oropetium_20150105_15702 targets

Organism: Oropetium thomaeum
Source: PlantRegMap
Method: promoter motif matches that lie in conserved elements or pass the FunTFBS conservation filter

Targets with a functional binding site (FunTFBS) (22):
Oropetium_20150105_14980, Oropetium_20150105_08271, Oropetium_20150105_24455, Oropetium_20150105_14629, Oropetium_20150105_05948, Oropetium_20150105_23649, Oropetium_20150105_16600, Oropetium_20150105_27866, Oropetium_20150105_26547, Oropetium_20150105_15043, Oropetium_20150105_15672, Oropetium_20150105_26543, Oropetium_20150105_27628, Oropetium_20150105_05227, Oropetium_20150105_00860, Oropetium_20150105_08296, Oropetium_20150105_27971, Oropetium_20150105_04169, Oropetium_20150105_22313, Oropetium_20150105_03369, Oropetium_20150105_07488, Oropetium_20150105_15773

Targets with a motif in a conserved element (27):
Oropetium_20150105_00517, Oropetium_20150105_00947, Oropetium_20150105_01149, Oropetium_20150105_01669, Oropetium_20150105_02234, Oropetium_20150105_04308, Oropetium_20150105_08087, Oropetium_20150105_08450, Oropetium_20150105_09690, Oropetium_20150105_10398, Oropetium_20150105_10540, Oropetium_20150105_11599, Oropetium_20150105_13546, Oropetium_20150105_15588, Oropetium_20150105_15844, Oropetium_20150105_16362, Oropetium_20150105_17290, Oropetium_20150105_18162, Oropetium_20150105_19383, Oropetium_20150105_20082, Oropetium_20150105_21040, Oropetium_20150105_22392, Oropetium_20150105_24208, Oropetium_20150105_24623, Oropetium_20150105_25537,
Oropetium_20150105_27853, Oropetium_20150105_28040
